Galactose metabolism in Aneurinibacillus migulanus

Class: Carbohydrate metabolism. Proteins placed by automatic annotation (unreviewed entries).

Member: UDP-glucose 4-epimerase (EC 5.1.3.2). Genes: AF333_21270 (A0A0D1XPJ3)
  UDP-alpha-D-glucose = UDP-alpha-D-galactose [RHEA:22168]
